GMP biosynthesis in Flavobacterium limicola

Class: Purine metabolism. Proteins placed by automatic annotation (unreviewed entries).

Sub-pathway: GMP from XMP (L-Gln route)
Step 1 of 1: GMP synthase (glutamine-hydrolyzing) (EC 6.3.5.2). Genes: guaA (BC952_1367, A0A495S7Q4)
  XMP + L-glutamine + ATP + H2O = GMP + L-glutamate + AMP + diphosphate + 2 H(+) [RHEA:11680]
